One subsystem of 1588748.4 (emmamglass/ProbioticsAndWomensHealth), a genome-scale metabolic model of Megasphaera hutchinsoni: 14 reactions and 15 genes.
The model file names no subsystems; reactions are grouped by the subsystem or pathway that their identifiers have in BiGG, VMH, KEGG or MetaCyc, so a group may be only a fragment of its pathway.
The model names genes by KEGG entries, such as meg:DKB62_03995. These are probably homologs, not this organism's own genes.

1. 2-Oxosuccinamate amidohydrolase, EC 3.5.1.-, 3.5.1.3
   2-Oxosuccinamate + H2O ⇌ NH3 + Oxaloacetate  (cytosol)
   Genes: meg:DKB62_03995

2. 2-oxoglutarate-glutamate aminotransferase, EC 2.6.1.1
   2-Oxoglutarate + L-Aspartate ⇌ L-Glutamate + Oxaloacetate  (cytosol)
   Genes: med:MELS_1033

3. GOGAT, EC 1.4.1.13
   NADP + 2 L-Glutamate ⇌ NADPH + 2-Oxoglutarate + L-Glutamine + H+  (cytosol)
   Genes: med:MELS_0704

4. Glutamate Dehydrogenase 2, EC 1.4.1.3, 1.4.1.4
   H2O + NADP + L-Glutamate ⇌ NADPH + NH3 + 2-Oxoglutarate + H+  (cytosol)
   Genes: med:MELS_0704 or meg:DKB62_03980

5. 2-Oxoglutaramate amidohydrolase, EC 3.5.1.-, 3.5.1.111, 3.5.1.3
   2-Oxoglutaramate + H2O ⇌ NH3 + 2-Oxoglutarate  (cytosol)
   Genes: meg:DKB62_03995

6. AS, EC 6.3.5.4
   H2O + ATP + L-Aspartate + L-Glutamine → L-Asparagine + PPi + AMP + L-Glutamate + 2 H+  (cytosol)
   Genes: cai:Caci_5966

7. Glutamate-Ammonia Ligase, EC 6.3.1.2
   ATP + NH3 + L-Glutamate → ADP + Phosphate + L-Glutamine + H+  (cytosol)
   Genes: med:MELS_1915

8. Glucosamine--Fructose-6-Phosphate Aminotransferase (Isomerizing), EC 2.6.1.16
   L-Glutamine + D-fructose-6-phosphate ⇌ D-Glucosamine phosphate + L-Glutamate  (cytosol)
   Genes: mhw:ACT01_01115

9. (S)-1-Pyrroline-5-Carboxylate:Nad+ Oxidoreductase, EC 1.5.1.12
   1-Pyrroline-5-carboxylate + 2 H2O + NAD ⇌ NADH + L-Glutamate + H+  (cytosol)

10. GLUN, EC 3.5.1.2, 3.5.1.38, 6.3.5.4
   H2O + L-Glutamine → NH3 + L-Glutamate  (cytosol)
   Genes: meg:DKB62_05565 or haxi:HAALTHF_04080n or med:MELS_0848

11. ASNN, EC 3.5.1.1, 3.5.1.38
   H2O + L-Asparagine → NH3 + L-Aspartate  (cytosol)
   Genes: meg:DKB62_03010 or frc:KX01_641

12. ARGSS, EC 6.3.4.5
   Citrulline + ATP + L-Aspartate → L-Argininosuccinate + PPi + AMP + 2 H+  (cytosol)
   Genes: med:MELS_0097

13. 2-(Nomega-L-arginino)succinate arginine-lyase (fumarate-forming), EC 4.3.2.1
   L-Argininosuccinate ⇌ L-Arginine + Fumarate  (cytosol)
   Genes: mhw:ACT01_04920

14. L-Aspartate ammonia-lyase, EC 3.5.1.38, 4.3.1.1
   L-Aspartate ⇌ NH3 + Fumarate  (cytosol)
   Genes: slr:L21SP2_1966

Subsystem: Alanine, aspartate and glutamate metabolism